# Cell wall organisation > cellulose > cellulose synthase complex (CSC) > microtubule-dependent CSC insertion > matrix polysaccharide-trafficking kinesin (FRA)

Organism: Davidia involucrata
Source: MapMan bin assignment (PLAZA 5.0)

Genes assigned to this bin (3):
- Dinv39279
- Dinv35931
- Dinv26849

Identifier: 21.1.1.4.4
Parent bin: Cell wall organisation > cellulose > cellulose synthase complex (CSC) > microtubule-dependent CSC insertion
